Cysteine biosynthesis in Nannocystis poenicansa FL3

Genome GCF_026965555.1 (Myxococcota); 6 of 8 orthologous groups present.

- CysN, Sulfate adenylyltransferase large subunit (COG2895; EC 2.7.7.4): O0S08_RS13560 (WP_269039533.1, 637 aa)
  sulfate + ATP + H(+) = adenosine 5'-phosphosulfate + diphosphate
- CysC, Adenylylsulfate kinase (COG0529; EC 2.7.1.25): O0S08_RS13560 (WP_269039533.1, 637 aa), O0S08_RS20045 (WP_269040805.1, 247 aa)
  adenosine 5'-phosphosulfate + ATP = 3'-phosphoadenylyl sulfate + ADP + H(+)
- CysH, Phosphoadenylyl sulfate (PAPS) reductase (COG0175; EC 1.8.4.8): O0S08_RS13590 (WP_269039539.1, 301 aa), O0S08_RS22475 (WP_269041264.1, 244 aa)
  [thioredoxin]-disulfide + sulfite + adenosine 3',5'-bisphosphate + 2 H(+) = [thioredoxin]-dithiol + 3'-phosphoadenylyl sulfate
- CysI, Sulfite reductase beta subunit (hemoprotein) (COG0155; EC 1.8.1.2): O0S08_RS45075 (WP_269035703.1, 585 aa)
  hydrogen sulfide + 3 NADP(+) + 3 H2O = sulfite + 3 NADPH + 4 H(+)
- CysE, Serine acetyltransferase (COG1045; EC 2.3.1.30): O0S08_RS48975 (WP_269036455.1, 324 aa)
  L-serine + acetyl-CoA = O-acetyl-L-serine + CoA
- CysK, Cysteine synthase (COG0031; EC 2.5.1.47): O0S08_RS21505 (WP_269041077.1, 468 aa), O0S08_RS24825 (WP_269041726.1, 323 aa), O0S08_RS25475 (WP_269031872.1, 315 aa), O0S08_RS25490 (WP_269031875.1, 326 aa)
  O-acetyl-L-serine + hydrogen sulfide = L-cysteine + acetate
Not found in this genome: MET3 (COG2046), CysJ (COG0369)
